One subsystem of Gut microbiome atlas model msp_1304, a genome-scale metabolic model of unclassified RF39 Mollicutes (metagenomic species pangenome msp_1304): 9 reactions.
The model file names no subsystems; reactions are grouped by the subsystem or pathway that their identifiers have in BiGG, VMH, KEGG or MetaCyc, so a group may be only a fragment of its pathway.

1. Hexosaminidase, EC 3.2.1.52
   H2O + Chitobiose => 2 N-Acetyl-D-glucosamine  (cytosol)

2. CTP:N-acylneuraminate cytidylyltransferase, EC 2.7.7.43
   CTP + Neu5Ac => PPi + CMP-N-acetylneuraminate  (cytosol)

3. D-Glucosamine 1-phosphate 1,6-phosphomutase, EC 5.4.2.10, 5.4.2.2
   D-Glucosamine1-phosphate <=> D-Glucosamine phosphate  (cytosol)

4. CTP:N-acylneuraminate cytidylyltransferase, EC 2.7.7.43
   CTP + NeuNGc => PPi + CMP-NeuNGc  (cytosol)

5. Acetyl-CoA:D-glucosamine-1-phosphate N-acetyltransferase, EC 2.3.1.157, 2.3.1.4
   Acetyl-CoA + D-Glucosamine1-phosphate => CoA + H+ + N-Acetyl-D-glucosamine1-phosphate  (cytosol)

6. UTP:N-acetyl-alpha-D-glucosamine-1-phosphate uridylyltransferase, EC 2.7.7.23
   UTP + N-Acetyl-D-glucosamine1-phosphate <=> PPi + UDP-N-acetylglucosamine  (cytosol)

7. Phosphoenolpyruvate:UDP-N-acetyl-D-glucosamine, EC 2.5.1.7
   UDP-N-acetylglucosamine + Phosphoenolpyruvate <=> Phosphate + H+ + UDP-N-acetylglucosamine enolpyruvate  (cytosol)

8. UDP-N-acetylmuramate:NADP+ oxidoreductase, EC 1.1.1.158
   NADH + H+ + UDP-N-acetylglucosamine enolpyruvate => NAD + UDP-MurNAc  (cytosol)

9. UDP-N-acetylmuramate:NADP+ oxidoreductase, EC 1.1.1.158
   NADPH + H+ + UDP-N-acetylglucosamine enolpyruvate => NADP + UDP-MurNAc  (cytosol)

Subsystem: Amino sugar and nucleotide sugar metabolism